Organism: Azospirillum brasilense Sp 7, genome GCF_001315015.1 (Alphaproteobacteria); 12 of 12 orthologous groups of one pathway present.

- ModA, ABC-type molybdate transport system, periplasmic component (COG0725): AMK58_RS18750 (WP_035678879.1, 248 aa), AMK58_RS24870 (WP_035679874.1, 252 aa), AMK58_RS27440 (WP_035682643.1, 252 aa)
- ModB, ABC-type molybdate transport system, permease component (COG4149): AMK58_RS18745 (WP_035678881.1, 222 aa)
- ModC, ABC-type molybdate transport system, ATPase component (COG4148): AMK58_RS18740 (WP_035678884.1, 363 aa)
- MoaA, GTP 3',8-cyclase MoaA (COG2896; EC 4.1.99.22): AMK58_RS03710 (WP_014241273.1, 341 aa)
- MoaC, Molybdenum cofactor biosynthesis enzyme MoaC (COG0315; EC 4.6.1.17): AMK58_RS06385 (WP_035673139.1, 164 aa)
- MoaE, Molybdopterin synthase catalytic subunit MoaE (COG0314; EC 2.8.1.12): AMK58_RS07950 (WP_035673913.1, 152 aa)
- MoaD, Molybdopterin synthase sulfur carrier subunit MoaD (COG1977; EC 2.8.1.12): AMK58_RS07955 (WP_035673916.1, 83 aa)
- MobA, Molybdopterin-guanine dinucleotide biosynthesis protein A (COG0746; EC 2.7.7.77): AMK58_RS04305 (WP_035672051.1, 208 aa)
- MobB, Molybdopterin-guanine dinucleotide biosynthesis adapter protein (COG1763): AMK58_RS07965 (WP_035673920.1, 175 aa)
- ThiF, Molybdopterin biosynthesis adenylyltransferase (COG0476; EC 2.7.7.80): AMK58_RS01070 (WP_035669941.1, 262 aa), AMK58_RS29380 (WP_158283106.1, 553 aa)
- MoeA, Molybdopterin Mo-transferase (COG0303; EC 2.10.1.1): AMK58_RS06380 (WP_059399042.1, 405 aa), AMK58_RS07535 (WP_035673753.1, 536 aa), AMK58_RS07960 (WP_035673918.1, 417 aa), AMK58_RS12685 (WP_035671064.1, 661 aa), AMK58_RS12690 (WP_236778129.1, 391 aa), AMK58_RS16670 (WP_035676333.1, 416 aa)
- MoaB, Molybdopterin adenylyltransferase MoaB/MogA (COG0521; EC 2.7.7.75): AMK58_RS05775 (WP_035672842.1, 179 aa), AMK58_RS20090 (WP_035677415.1, 178 aa)

Pathway or system: Molybdopterin biosynthesis.
